Urate degradation in Lichenibacterium minor

Class: Purine metabolism. Proteins placed by automatic annotation (unreviewed entries).

Sub-pathway: (S)-allantoin from urate
Step 1 of 3: factor independent urate hydroxylase (EC 1.7.3.3). Genes: pucL (D3273_15385, A0A4Q2U423)
  urate + O2 + H2O = 5-hydroxyisourate + H2O2 [RHEA:21368]

Not placed at a step:
Other members. Genes: puuE (D3273_06175, A0A4Q2U8H2)
